Pathway: Glycolysis / Gluconeogenesis - Mucilaginibacter aureus
KEGG pathway maue00010
Organism: Mucilaginibacter aureus (Prokaryotes > Bacteria > Bacteroidota > Mucilaginibacter)
Projected from a reference pathway through KEGG orthologs, so not all of it need apply to this organism.
Only part of this genome's gene assignments is listed here.
Class: Metabolism > Carbohydrate metabolism

[Glycolysis, core module involving three-carbon compounds (module M00002, partly present)]
Step 1: Glycerone phosphate <=> D-Glyceraldehyde 3-phosphate. D-Glyceraldehyde 3-phosphate <=> Glycerone phosphate (R01015, EC 5.3.1.1). Catalysed by triosephosphate isomerase (TIM): tpiA (ACFGVR_14170).
Step 2: D-Glyceraldehyde 3-phosphate <=> 3-Phospho-D-glyceroyl phosphate. D-Glyceraldehyde 3-phosphate + Orthophosphate + NAD+ <=> 3-Phospho-D-glyceroyl phosphate + NADH + H+ (R01061, EC 1.2.1.12). Catalysed by glyceraldehyde 3-phosphate dehydrogenase (phosphorylating): gap (ACFGVR_22315), gap (ACFGVR_22910).
Step 3: 3-Phospho-D-glyceroyl phosphate <=> 3-Phospho-D-glycerate. Reaction R01512.
Step 4: 3-Phospho-D-glycerate <=> 2-Phospho-D-glycerate. 2-Phospho-D-glycerate <=> 3-Phospho-D-glycerate (R01518, EC 5.4.2.11). Catalysed by 2,3-bisphosphoglycerate-dependent phosphoglycerate mutase: gpmA (ACFGVR_13095).
Step 5: 2-Phospho-D-glycerate <=> Phosphoenolpyruvate. Reaction R00658.
Step 6: Phosphoenolpyruvate => Pyruvate. ATP + Pyruvate <=> ADP + Phosphoenolpyruvate (R00200, EC 2.7.1.40). Catalysed by pyruvate kinase: pyk (ACFGVR_02490).

[Further reactions]
D-Fructose 6-phosphate => D-Fructose 1,6-bisphosphate. ATP + D-Fructose 6-phosphate <=> ADP + D-Fructose 1,6-bisphosphate (R00756, EC 2.7.1.11). Catalysed by 6-phosphofructokinase 1: pfkA (ACFGVR_05975), pfkA (ACFGVR_22325).
Enzyme N6-(dihydrolipoyl)lysine <=> Enzyme N6-(lipoyl)lysine. Enzyme N6-(dihydrolipoyl)lysine + NAD+ <=> Enzyme N6-(lipoyl)lysine + NADH + H+ (R07618, EC 1.8.1.4). Catalysed by dihydrolipoyl dehydrogenase: lpdA (ACFGVR_08085), lpdA (ACFGVR_11965).
Acetate => Acetyl-CoA. ATP + Acetate + CoA <=> AMP + Diphosphate + Acetyl-CoA (R00235, EC 6.2.1.1). Catalysed by acetyl-CoA synthetase: acs (ACFGVR_10770).
